One subsystem of Gut microbiome atlas model msp_0290, a genome-scale metabolic model of Anaeromassilibacillus sp. Marseille-P3876 (metagenomic species pangenome msp_0290): 12 reactions.
The model file names no subsystems; reactions are grouped by the subsystem or pathway that their identifiers have in BiGG, VMH, KEGG or MetaCyc, so a group may be only a fragment of its pathway.

- NH3 + Doxifluridine → H2O + H+ + 5'-Deoxy-5-fluorocytidine in the cytosol. 5'-deoxy-5-fluorocytidine aminohydrolase (EC 3.5.4.5), no gene assigned.
- H2O + 2 H+ + 2-Fluoro-3-ureidopropionic acid → CO2 + NH3 + alpha-Fluoro-beta-alanine in the cytosol. alpha-fluoro-beta-ureidopropionic acid amidohydrolase (EC 3.5.1.6), no gene assigned.
- Ribose 1-phosphate + 5-FU ⇌ Phosphate + H+ + 5-Fluorouridine in the cytosol. 5-fluorouridine:phosphate alpha-D-ribosyltransferase (EC 2.4.2.3), no gene assigned.
- ATP + 5-Fluorouridine ⇌ ADP + 5-Fluorouridine monophosphate in the cytosol. ATP:5-fluorouridine 5'-phosphotransferase (EC 2.7.1.48), no gene assigned.
- PRPP + 5-FU → PPi + 5-Fluorouridine monophosphate in the cytosol. 5-fluorouridine monophosphate:diphosphate (EC 2.4.2.10), no gene assigned.
- ATP + Floxuridine → ADP + 5-Fluorodeoxyuridine monophosphate in the cytosol. ATP:5-fluorodeoxyuridine 5'-phosphotransferase (EC 2.7.1.21), no gene assigned.
- PRPP + Mercaptopurine ⇌ PPi + 6-Thioinosine 5'-monophosphate in the cytosol. 6-thioinosine 5'-monophosphate:diphosphate (EC 2.4.2.8), no gene assigned.
- H2O + NAD + 6-Thioinosine 5'-monophosphate ⇌ NADH + H+ + 6-Thioxanthine 5'-monophosphate in the cytosol. 6-thioinosine 5'-monophosphate:NAD+ oxidoreductase (EC 1.1.1.205), no gene assigned.
- PRPP + 6-Methylmercaptopurine → PPi + 6-Methylthioinosine-5'-monophosphate in the cytosol. 6-methylthiopurine 5'-monophosphate ribonucleotide:diphosphate (EC 2.4.2.8), no gene assigned.
- PRPP + Thioguanine ⇌ PPi + 6-Thioguanosine monophosphate in the cytosol. 6-thioguanosine monophosphate:diphosphate (EC 2.4.2.8), no gene assigned.
- PPi + AMP + L-Glutamate + H+ + 6-Thioguanosine monophosphate → H2O + ATP + L-Glutamine + 6-Thioxanthine 5'-monophosphate in the cytosol. 6-thioxanthine 5'-monophosphate:L-glutamine amido-ligase (EC 6.3.5.2), no gene assigned.
- H2O + SN-38G → Glucuronate + SN-38 in the cytosol. SN38 glucuronide glucuronosohydrolase (EC 3.2.1.31), no gene assigned.

Subsystem: Drug metabolism - other enzymes